Organism: Zea mays
Source: MapMan bin assignment (MapMan store resource 537)

Factor (2):
LOC103643327, LOC103653436

Subgroup 2 (5):
LOC100191822, LOC100193186, LOC100273852, LOC100282822, LOC103632296

Subgroup 3 (3):
- LOC100304428 (uncharacterized LOC100304428)
- LOC100383763 (Tetratricopeptide repeat (TPR)-like superfamily protein)
- LOC103643333 (uncharacterized LOC103643333)

Subgroup 4 (2):
LOC103651641, LOC103651644

Subgroup 5 (1):
LOC100304231

MapMan bin: RNA processing > pre-RNA splicing > U2-type-intron-specific major spliceosome > U1 small nuclear ribonucleoprotein particle (snRNP) > accessory protein activities
Identifier: 16.1.1.1.5
Parent bin: RNA processing > pre-RNA splicing > U2-type-intron-specific major spliceosome > U1 small nuclear ribonucleoprotein particle (snRNP)
Child terms with annotated genes: RNA processing > pre-RNA splicing > U2-type-intron-specific major spliceosome > U1 small nuclear ribonucleoprotein particle (snRNP) > accessory protein activities > pre-mRNA splicing factor (RBM25) (2); RNA processing > pre-RNA splicing > U2-type-intron-specific major spliceosome > U1 small nuclear ribonucleoprotein particle (snRNP) > accessory protein activities > pre-mRNA-processing protein (LUC7) (5); RNA processing > pre-RNA splicing > U2-type-intron-specific major spliceosome > U1 small nuclear ribonucleoprotein particle (snRNP) > accessory protein activities > pre-mRNA-processing protein (PRP39) (3); RNA processing > pre-RNA splicing > U2-type-intron-specific major spliceosome > U1 small nuclear ribonucleoprotein particle (snRNP) > accessory protein activities > pre-mRNA-processing protein (PRP40A/B) (2); RNA processing > pre-RNA splicing > U2-type-intron-specific major spliceosome > U1 small nuclear ribonucleoprotein particle (snRNP) > accessory protein activities > pre-mRNA-processing protein (PRP40C) (1)
